# Coenzyme metabolism > tetrahydrofolate metabolism > tetrahydrofolate (THF) interconversions > 5-formyl-THF cycloligase

Organism: Carpinus fangiana
Source: MapMan bin assignment (PLAZA 5.0)

Genes assigned to this bin (1):
- Cfa021669

Identifier: 7.5.7.5
Parent bin: Coenzyme metabolism > tetrahydrofolate metabolism > tetrahydrofolate (THF) interconversions
